Valine, leucine, and isoleucine metabolism in Moraxella nonliquefaciens CCUG 348
Subsystem of EMBL GEMs Moraxella nonliquefaciens CCUG 348, a genome-scale metabolic model of Moraxella nonliquefaciens CCUG 348. It holds 15 reactions and 12 genes.
The model file names no subsystems; reactions are grouped by the subsystem or pathway that their identifiers have in BiGG, VMH, KEGG or MetaCyc, so a group may be only a fragment of its pathway.

1. Acetolactate synthase, EC 2.2.1.6
   H+ + 2 Pyruvate => (S)-2-Acetolactate + CO2  (cytosol)
   Genes: ilvN and WP_067009900.1

2. Ketol-acid reductoisomerase (2,3-dihydroxy-3-methylbutanoate), EC 1.1.1.86
   (R)-2,3-Dihydroxy-3-methylbutanoate + NADP+ <=> (S)-2-Acetolactate + H+ + NADPH  (cytosol)
   Genes: ilvC

3. Dihydroxy-acid dehydratase (2,3-dihydroxy-3-methylbutanoate), EC 4.2.1.9
   (R)-2,3-Dihydroxy-3-methylbutanoate => 3-Methyl-2-oxobutanoate + H2O  (cytosol)
   Genes: ilvD

4. 2-isopropylmalate synthase, EC 2.3.3.13
   3-Methyl-2-oxobutanoate + Acetyl-CoA + H2O => 3-Carboxy-3-hydroxy-4-methylpentanoate + CoA + H+  (cytosol)
   Genes: leuA

5. 2-isopropylmalate hydratase, EC 4.2.1.33
   2-Isopropylmaleate + H2O <=> 3-Carboxy-3-hydroxy-4-methylpentanoate  (cytosol)
   Genes: leuD and leuC

6. Valine transaminase, EC 2.6.1.6
   2-Oxoglutarate + L-Valine <=> 3-Methyl-2-oxobutanoate + L-Glutamate  (cytosol)
   Genes: I6G26_RS06965

7. Isoleucine transaminase, EC 2.6.1.42
   2-Oxoglutarate + L-Isoleucine <=> (S)-3-Methyl-2-oxopentanoate + L-Glutamate  (cytosol)
   Genes: I6G26_RS06965

8. Leucine transaminase (irreversible), EC 2.6.1.67
   4-Methyl-2-oxopentanoate + L-Glutamate => 2-Oxoglutarate + L-Leucine  (cytosol)
   Genes: I6G26_RS06965 or I6G26_RS01875

9. 3-isopropylmalate dehydrogenase, EC 1.1.1.85
   3-Carboxy-2-hydroxy-4-methylpentanoate + NAD+ => 3-Carboxy-4-methyl-2-oxopentanoate + H+ + NADH  (cytosol)
   Genes: leuB

10. 2-Oxo-4-methyl-3-carboxypentanoate decarboxylation, EC 1.1.1.85
   3-Carboxy-4-methyl-2-oxopentanoate + H+ => 4-Methyl-2-oxopentanoate + CO2  (cytosol)
   Genes: none (spontaneous)

11. 3-isopropylmalate dehydratase, EC 4.2.1.33
   3-Carboxy-2-hydroxy-4-methylpentanoate <=> 2-Isopropylmaleate + H2O  (cytosol)
   Genes: leuD and leuC

12. L-threonine deaminase, EC 4.3.1.19
   L-Threonine => 2-Oxobutanoate + Ammonium  (cytosol)
   Genes: ilvA or I6G26_RS08170

13. 2-aceto-2-hydroxybutanoate synthase, EC 2.2.1.6
   2-Oxobutanoate + H+ + Pyruvate => (S)-2-Aceto-2-hydroxybutanoate + CO2  (cytosol)
   Genes: ilvN and WP_067009900.1

14. Ketol-acid reductoisomerase (2-Acetolactate), EC 1.1.1.86
   (S)-2-Aceto-2-hydroxybutanoate + H+ + NADPH <=> (R)-2,3-Dihydroxy-3-methylpentanoate + NADP+  (cytosol)
   Genes: ilvC

15. Dihydroxy-acid dehydratase (2,3-dihydroxy-3-methylpentanoate), EC 4.2.1.9
   (R)-2,3-Dihydroxy-3-methylpentanoate => (S)-3-Methyl-2-oxopentanoate + H2O  (cytosol)
   Genes: ilvD